ADD1
Organism: Homo sapiens
Evidence: text mining, prediction, high-throughput screens or automatic expansion of pathway diagrams; not curated as such by hand
Identifier: P35611
Protein name: Alpha-adducin

Text-mined or predicted regulation:
1. CDC42 (Cell division control protein 42 homolog) acts on ADD1 [REACH; PMID 10209029]
2. CSNK2A2 (Casein kinase II subunit alpha') acts on ADD1 [NetworKIN; PMID 17570479]
3. EMD (Emerin) acts on ADD1 [REACH; PMID 15910744]
4. GSK3B (Glycogen synthase kinase-3 beta) acts on ADD1 [NetworKIN; PMID 17570479]
5. HGF (Hepatocyte growth factor) acts on ADD1 [BEL-Large-Corpus; PMID 17667909]
6. MAPK10 (Mitogen-activated protein kinase 10) acts on ADD1 [NetworKIN; PMID 17570479]
7. MAPK9 (Mitogen-activated protein kinase 9) acts on ADD1 [NetworKIN; PMID 17570479]
8. PRKCB (Protein kinase C beta type) acts on ADD1 [NetworKIN; PMID 17570479]
9. RAC1 (Ras-related C3 botulinum toxin substrate 1) acts on ADD1 [REACH; PMID 10209029]
10. RHOA (Transforming protein RhoA) acts on ADD1 [REACH; PMID 10209029]
11. RPS6KA3 (Ribosomal protein S6 kinase alpha-3) acts on ADD1 [NetworKIN; PMID 17570479]
12. ID1 (DNA-binding protein inhibitor ID-1) induces transcription of ADD1 [ExTRI; PMID 10585876]
13. TFAP2A (Transcription factor AP-2-alpha) induces transcription of ADD1 [ExTRI, RegNetwork, TRED, DoRothEA confidence D; PMID 15060163]
14. Transcription factors without a cited paper, each regulates transcription of ADD1: BRF2, GATA1, GATA6, GFI1B, SMAD4, TCF3 [ReMap, DoRothEA confidence D]; CEBPA, CTCF, E2F1, E2F4, EGR1, ETS1, FOS, FOXA1, FOXP1, GATA2, HNF4A, SOX2, SPI1, STAT1, TFAP2C, VDR [PAZAR, DoRothEA confidence D]; EP300 [ENCODE-distal]; MITF [ARACNe-GTEx, PAZAR, DoRothEA confidence D]; SP1 [RegNetwork, TRED, DoRothEA confidence D]; ZBTB7A [ENCODE-proximal]; ZFX [JASPAR, ReMap, DoRothEA confidence C]
15. Phosphorylation at Ser12 by GSK3B [KEA; PMID 17570479]; MAPK10 [KEA; PMID 17570479]
16. Phosphorylation at Ser355 by GSK3B [KEA; PMID 17570479]; MAPK10 [KEA; PMID 17570479]
17. Phosphorylation at Ser358 by CDK2 [KEA; PMID 17570479]; GSK3B [KEA; PMID 17570479]; MAPK9 [KEA; PMID 17570479]
18. Phosphorylation at Ser408 by CSNK2A2 [KEA; PMID 17570479]
19. Phosphorylation at Ser436 by PRKCB [KEA; PMID 17570479]; PRKCA [PhosphoNetworks]; PRKCZ [PhosphoNetworks]
20. Phosphorylation at Thr445 by EMD [REACH; PMID 15910744]; RHOA [REACH; PMID 10209029]; RAC1 [REACH; PMID 10209029]; CDC42 [REACH; PMID 10209029]
21. Phosphorylation at Ser586 by CSNK2A2 [KEA; PMID 17570479]
22. Phosphorylation at Ser714 by PRKCB [KEA; PMID 17570479]
23. Phosphorylation at Ser726 by HGF [BEL-Large-Corpus; PMID 17667909]; PRKCB [KEA; PMID 17570479]; RPS6KA3 [KEA; PMID 17570479]